Phenylalanine, tyrosine and tryptophan biosynthesis - Crocuta crocuta (spotted hyena)
KEGG pathway ccru00400
Organism: Crocuta crocuta (spotted hyena) (Eukaryotes > Animals > Mammals > Carnivora)
The steps and any description are KEGG's general ones. This genome's genes are matched to them by orthology.
Only part of this genome's gene assignments is listed here.
Class: Metabolism > Amino acid metabolism

Reactions
  Phenylpyruvate <=> L-Phenylalanine. L-Phenylalanine + 2-Oxoglutarate <=> Phenylpyruvate + L-Glutamate (R00694, EC 2.6.1.1, 2.6.1.5). Catalysed by tyrosine aminotransferase: TAT (144225175); aspartate aminotransferase, mitochondrial: GOT2 (144220915).
  3-(4-Hydroxyphenyl)pyruvate <=> L-Tyrosine. L-Tyrosine + 2-Oxoglutarate <=> 3-(4-Hydroxyphenyl)pyruvate + L-Glutamate (R00734, EC 2.6.1.1, 2.6.1.5). Catalysed by tyrosine aminotransferase: TAT; aspartate aminotransferase, mitochondrial: GOT2.
  L-Phenylalanine => Phenylpyruvate. L-Phenylalanine + H2O + Oxygen <=> Phenylpyruvate + Ammonia + Hydrogen peroxide (R00689, EC 1.4.3.2). Catalysed by L-amino-acid oxidase: IL4I1 (144217796), 144221613.
  L-Tyrosine => 3-(4-Hydroxyphenyl)pyruvate. L-Tyrosine + H2O + Oxygen <=> 3-(4-Hydroxyphenyl)pyruvate + Ammonia + Hydrogen peroxide (R00729, EC 1.4.3.2). Catalysed by L-amino-acid oxidase: IL4I1, 144221613.
